Organism: Brassica oleracea
Source: MapMan bin assignment (PLAZA 5.0)

Plastid (33):
BolC1t03711H, BolC1t04403H, BolC1t05549H, BolC2t07731H, BolC2t08257H, BolC2t08705H, BolC2t09256H, BolC3t14190H, BolC3t16668H, BolC3t17961H, BolC4t24042H, BolC4t26650H, BolC4t28005H, BolC5t30641H, BolC5t33217H, BolC5t33333H, BolC6t38810H, BolC6t39378H, BolC6t39824H, BolC6t39938H, BolC7t41185H, BolC7t44889H, BolC7t44900H, BolC7t45462H, BolC8t46843H,
BolC8t47525H, BolC8t47739H, BolC8t50416H, BolC9t54175H, BolC9t54561H, BolC9t55495H, BolC9t57178H, BolC9t57456H

Mitochondrion and peroxisome (24):
BolC8t50858H, BolC4t22287H, BolC4t28678H, BolC4t24710H, BolC3t20940H, BolC4t22018H, BolC2t06518H, BolC5t32323H, BolC3t15375H, BolC9t58298H, BolC9t59823H, BolC7t46425H, BolC1t00488H, BolC3t19448H, BolC2t07151H, BolC4t27092H, BolC1t05907H, BolC6t37877H, BolC3t16270H, BolC8t47409H, BolC8t52902H, BolC5t35084H, BolC5t29251H, BolC9t59284H

MapMan bin: Cell cycle organisation > organelle division
Identifier: 13.6
Parent bin: Cell cycle organisation
Child terms with annotated genes: Cell cycle organisation > organelle division > plastid division (33); Cell cycle organisation > organelle division > mitochondrion and peroxisome division (24)
